Pyrimidine salvage in Casimicrobium huifangae SJ-1

Genome GCF_009746125.1 (Betaproteobacteria); 6 of 11 orthologous groups present.

- SsnA, Cytosine deaminase (COG0402; EC 3.5.4.1): FKL89_RS06920 (WP_156862067.1, 425 aa), FKL89_RS11255 (WP_156862842.1, 451 aa), FKL89_RS16235 (WP_156863784.1, 475 aa), FKL89_RS19045 (WP_156864297.1, 435 aa)
- Upp, Uracil phosphoribosyltransferase (COG0035; EC 2.4.2.9): FKL89_RS06945 (WP_156862071.1, 209 aa)
- PyrR, Uracil phosphoribosyltransferase (COG2065; EC 2.4.2.9): FKL89_RS19165 (WP_156864318.1, 170 aa)
- DeoA, Thymidine phosphorylase (COG0213; EC 2.4.2.4): FKL89_RS03180 (WP_156861273.1, 528 aa)
- NrdB, Ribonucleotide reductase beta subunit (COG0208; EC 1.17.4.1): FKL89_RS06125 (WP_170293814.1, 414 aa)
- NrdA, Ribonucleotide reductase alpha subunit (COG0209; EC 1.17.4.1): FKL89_RS06145 (WP_156864578.1, 972 aa), FKL89_RS13410 (WP_156863294.1, 972 aa)
Not found in this genome: Cdd (COG0295), Udk (COG0572), Tdk (COG1435), Udp (COG2820), URH1 (COG1957)
